# Methane metabolism - Desulfitobacterium metallireducens
KEGG pathway dmt00680
Organism: Desulfitobacterium metallireducens (Prokaryotes > Bacteria > Clostridia > Desulfitobacterium)
The steps and any description are KEGG's general ones. This genome's genes are matched to them by orthology.
Class: Metabolism > Energy metabolism

Methane is metabolized principally by methanotrophs and methanogens in the global carbon cycle. Methanotrophs consume methane as the only source of carbon, while methanogens produce methane as a metabolic byproduct. Methylotrophs, which are microorganisms that can obtain energy for growth by oxidizing one-carbon compounds, such as methanol and methane, are situated between methanotrophs and methanogens. Methanogens can obtain energy for growth by converting a limited number of substrates to methane under anaerobic conditions. Three types of methanogenic pathways are known: CO2 to methane, methanol to methane, and acetate to methane. Methanogens use 2-mercaptoethanesulfonate (CoM; coenzyme M) as the terminal methyl carrier in methanogenesis and have four enzymes for CoM biosynthesis. Coenzyme B-Coenzyme M heterodisulfide reductase (Hdr), requiring for the final reaction steps of methanogenic pathway, is divided into two types: cytoplasmic HdrABC in most methanogens and membrane-bound HdrED in Methanosarcina species. In methanotrophs and methyltrophs methane is oxidized to form formaldehyde, which is at the diverging point for further oxidation to CO2 for energy source and assimilation for biosynthesis. There are three pathways that convert formaldehyde to C2 or C3 compounds: serine pathway, ribulose monophosphate pathway, and xylulose monophosphate pathway. The first two pathways are found in prokaryotes and the third is found in yeast. As a special case of methylotrophs, various amines can be used as carbon sources in trimethylamine metabolism.

Formaldehyde assimilation, ribulose monophosphate pathway (module M00345, partly present):
(1) D-Ribulose 5-phosphate + Formaldehyde => D-arabino-Hex-3-ulose 6-phosphate. Reaction R05338. No gene is listed for this step.
(2) D-arabino-Hex-3-ulose 6-phosphate => D-Fructose 6-phosphate. Reaction R05339. No gene is listed for this step.
(3) D-Fructose 6-phosphate => D-Fructose 1,6-bisphosphate. ATP + D-Fructose 6-phosphate <=> ADP + D-Fructose 1,6-bisphosphate (R00756, EC 2.7.1.11). Catalysed by 6-phosphofructokinase 1: DESME_06530; ATP-dependent phosphofructokinase / diphosphate-dependent phosphofructokinase: DESME_04580.
(4) D-Fructose 1,6-bisphosphate <=> D-Glyceraldehyde 3-phosphate. D-Fructose 1,6-bisphosphate <=> Glycerone phosphate + D-Glyceraldehyde 3-phosphate (R01068, EC 4.1.2.13). Catalysed by fructose-bisphosphate aldolase, class II: DESME_15575.

Further reactions:
* Glycine => L-Serine. 5,10-Methylenetetrahydrofolate + Glycine + H2O <=> Tetrahydrofolate + L-Serine (R00945, EC 2.1.2.1). Catalysed by glycine hydroxymethyltransferase: glyA (DESME_15515).
* L-Serine => Hydroxypyruvate. L-Serine + Glyoxylate <=> Hydroxypyruvate + Glycine (R00588, EC 2.6.1.45). Catalysed by alanine-glyoxylate transaminase / serine-glyoxylate transaminase / serine-pyruvate transaminase: DESME_15630.
* Hydroxypyruvate => D-Glycerate. D-Glycerate + NAD+ <=> Hydroxypyruvate + NADH + H+ (R01388, EC 1.1.1.29). Catalysed by glycerate dehydrogenase: DESME_05430.
* 2-Phospho-D-glycerate <=> Phosphoenolpyruvate. 2-Phospho-D-glycerate <=> Phosphoenolpyruvate + H2O (R00658, EC 4.2.1.11). Catalysed by enolase 1/2/3: eno (DESME_15160).
* Acetyl-CoA => 5-Methyl-5,6,7,8-tetrahydromethanopterin. Acetyl-CoA + 5,6,7,8-Tetrahydromethanopterin <=> CoA + 5-Methyl-5,6,7,8-tetrahydromethanopterin + CO (R09096). Catalysed by acetyl-CoA decarbonylase/synthase, CODH/ACS complex subunit delta: DESME_07350; acetyl-CoA decarbonylase/synthase, CODH/ACS complex subunit gamma: DESME_07335.
* D-Fructose 1,6-bisphosphate => D-Fructose 6-phosphate. D-Fructose 1,6-bisphosphate + H2O <=> D-Fructose 6-phosphate + Orthophosphate (R00762, EC 3.1.3.11). Catalysed by fructose-1,6-bisphosphatase II: glpX (DESME_15565).
* CO2 <=> CO. CO + H2O + 2 Oxidized ferredoxin <=> CO2 + 2 Reduced ferredoxin + 2 H+ (R07157, EC 1.2.7.4). Catalysed by anaerobic carbon-monoxide dehydrogenase catalytic subunit: DESME_03525, DESME_07325.
* CO => Acetyl-CoA. Acetyl-CoA + Tetrahydrosarcinapterin <=> CoA + 5-Methyl-H4SPT + CO (R10219). Catalysed by acetyl-CoA decarbonylase/synthase, CODH/ACS complex subunit delta: DESME_07350; acetyl-CoA decarbonylase/synthase, CODH/ACS complex subunit gamma: DESME_07335.
* L-Serine => 5,10-Methylenetetrahydromethanopterin. L-Serine + 5,6,7,8-Tetrahydromethanopterin <=> 5,10-Methylenetetrahydromethanopterin + Glycine + H2O (R09099, EC 2.1.2.1). Catalysed by glycine hydroxymethyltransferase: glyA.
* Formate => CO2. Formate + NAD+ <=> H+ + CO2 + NADH (R00519, EC 1.17.1.9). Catalysed by formate dehydrogenase major subunit: DESME_01240, DESME_01245; formate dehydrogenase iron-sulfur subunit: DESME_01250; formate dehydrogenase subunit gamma: DESME_01255.
* Methylamine => N-Methyl-L-glutamate. Methylamine + L-Glutamate <=> Ammonia + N-Methyl-L-glutamate (R01586, EC 2.1.1.21). Catalysed by methylamine---glutamate N-methyltransferase subunit C: DESME_13565.

Compounds on the reference map, across all species:
CO2; Pyruvate; Acetyl-CoA; Acetate; Oxaloacetate; Glycine; Glyoxylate; Formate; L-Serine; Formaldehyde; Phosphoenolpyruvate; L-Tyrosine; D-Fructose 6-phosphate; Tetrahydrofolate; Glycerone phosphate; D-Glyceraldehyde 3-phosphate; Methanol; 5,10-Methylenetetrahydrofolate; (S)-Malate; Hydroxypyruvate; Glycerone; 3-Phospho-D-glycerate; D-Ribulose 5-phosphate; Methylamine; Acetyl phosphate; D-Xylulose 5-phosphate; CO; D-Glycerate; 2-Oxoadipate; D-Fructose 1,6-bisphosphate; Tyramine; Dimethylamine; Trimethylamine; Sulfoacetaldehyde; 2-Phospho-D-glycerate; Methanofuran; Coenzyme F420; Formylmethanofuran; O-Phospho-L-serine; S-Formylglutathione; N-Methyl-L-glutamate; Reduced coenzyme F420; Trimethylamine N-oxide; 5,6,7,8-Tetrahydromethanopterin; 5-Formyl-5,6,7,8-tetrahydromethanopterin; Methane; 3-Phosphonooxypyruvate; Coenzyme M; 2-(Methylthio)ethanesulfonate; 5,10-Methenyltetrahydromethanopterin; L-Malyl-CoA; 5,10-Methylenetetrahydromethanopterin; 5-Methyl-5,6,7,8-tetrahydromethanopterin; Coenzyme B; 5-Amino-6-(1-D-ribitylamino)uracil; Coenzyme M 7-mercaptoheptanoylthreonine-phosphate heterodisulfide; 3-Sulfopyruvate; D-arabino-Hex-3-ulose 6-phosphate; (2R)-O-Phospho-3-sulfolactate; (2R)-3-Sulfolactate; S-(Hydroxymethyl)glutathione; (R)-(Homo)2-citrate; 2-Oxopimelate; 2-Oxosuberate; 7-Oxoheptanoic acid; 7-Mercaptoheptanoic acid; 7-Mercaptoheptanoylthreonine; (-)-threo-Iso(homo)2-citrate; (R)-(Homo)3-citrate; (-)-threo-Iso(homo)3-citrate; 5-Methyl-H4SPT; Tetrahydrosarcinapterin; Coenzyme F420-3; Coenzyme F420-1; Coenzyme F420-0; 7,8-Didemethyl-8-hydroxy-5-deazariboflavin; (2S)-Lactyl-2-diphospho-5'-guanosine; (2S)-2-Phospholactate; cis-(Homo)2-aconitate; cis-(Homo)3-aconitate; gamma-Glutamyltyramine; (5-Formylfuran-3-yl)methyl phosphate; [5-(Aminomethyl)furan-3-yl]methyl phosphate; [5-(Aminomethyl)furan-3-yl]methyl diphosphate; (4-{4-[2-(gamma-L-Glutamylamino)ethyl]phenoxymethyl}furan-2-yl)methanamine; 5-Amino-5-(4-hydroxybenzyl)-6-(D-ribitylimino)-5,6-dihydrouracil; Dehydro coenzyme F420-0; Enolpyruvoyl-2-diphospho-5'-guanosine

Modules complete in this genome:
* Serine biosynthesis, glycerate-3P => serine (M00020)

Related pathways:
* Glycolysis / Gluconeogenesis; Pentose phosphate pathway; Glycine, serine and threonine metabolism; Lysine biosynthesis; Glyoxylate and dicarboxylate metabolism; Other carbon fixation pathways; Riboflavin metabolism; Folate biosynthesis; Nitrogen metabolism; Sulfur metabolism
